DTDP-L-rhamnose biosynthesis in Eubacterium ruminantium

Class: Carbohydrate biosynthesis. Proteins placed by automatic annotation (unreviewed entries).

Other members. Genes: SAMN02745110_00904 (A0A1T4LS28)
